A KEGG organism pathway
Organism: Neisseria meningitidis M01-240355 (serogroup B) (Prokaryotes > Bacteria > Betaproteobacteria > Neisseria)
The steps and any description are KEGG's general ones. This genome's genes are matched to them by orthology.

## Reaction sequence 1
1) Pyruvate + Thiamin diphosphate => 2-(alpha-Hydroxyethyl)thiamine diphosphate. Pyruvate + Thiamin diphosphate <=> 2-(alpha-Hydroxyethyl)thiamine diphosphate + CO2 (R00014, EC 1.2.4.1). Catalysed by pyruvate dehydrogenase E1 component: aceE (NMBM01240355_1276).
2) 2-(alpha-Hydroxyethyl)thiamine diphosphate + Enzyme N6-(lipoyl)lysine <=> [Dihydrolipoyllysine-residue acetyltransferase] S-acetyldihydrolipoyllysine + Thiamin diphosphate (R03270, EC 1.2.4.1). Catalysed by pyruvate dehydrogenase E1 component: aceE.
3) [Dihydrolipoyllysine-residue acetyltransferase] S-acetyldihydrolipoyllysine => Acetyl-CoA + Enzyme N6-(dihydrolipoyl)lysine. Acetyl-CoA + Enzyme N6-(dihydrolipoyl)lysine <=> CoA + [Dihydrolipoyllysine-residue acetyltransferase] S-acetyldihydrolipoyllysine (R02569, EC 2.3.1.12). Catalysed by pyruvate dehydrogenase E2 component (dihydrolipoyllysine-residue acetyltransferase): aceF (NMBM01240355_1277).
  Alternative to steps 1-3: Pyruvate => Acetyl-CoA. Pyruvate + CoA + NAD+ <=> Acetyl-CoA + CO2 + NADH + H+ (R00209, EC 1.2.1.104). Catalysed by pyruvate dehydrogenase E1 component: aceE; dihydrolipoyl dehydrogenase: NMBM01240355_0945, NMBM01240355_0954, NMBM01240355_1278; pyruvate dehydrogenase E2 component (dihydrolipoyllysine-residue acetyltransferase): aceF.
4) Enzyme N6-(dihydrolipoyl)lysine <=> Enzyme N6-(lipoyl)lysine. Enzyme N6-(dihydrolipoyl)lysine + NAD+ <=> Enzyme N6-(lipoyl)lysine + NADH + H+ (R07618, EC 1.8.1.4). Catalysed by dihydrolipoyl dehydrogenase: NMBM01240355_0945, NMBM01240355_0954, NMBM01240355_1278.

## Reaction sequence 2
1) Octanoyl-[acp] => [Lipoyl-carrier protein E2]-N6-octanoyl-L-lysine. Octanoyl-[acp] + Lipoyl-carrier protein E2 <=> [Lipoyl-carrier protein E2]-N6-octanoyl-L-lysine + Acyl-carrier protein (R12427, EC 2.3.1.181). Catalysed by lipoyl(octanoyl) transferase: lipB (NMBM01240355_1135).
2) [Lipoyl-carrier protein E2]-N6-octanoyl-L-lysine => Enzyme N6-(dihydrolipoyl)lysine. [Lipoyl-carrier protein E2]-N6-octanoyl-L-lysine + [Fe-S] cluster scaffold protein carrying a [4Fe-4S]2+ cluster + 2 S-Adenosyl-L-methionine + 2 Reduced [2Fe-2S] ferredoxin + 8 H+ <=> Enzyme N6-(dihydrolipoyl)lysine + [Fe-S] cluster scaffold protein + 2 Hydrogen sulfide + 4 Fe2+ + 2 L-Methionine + 2 5'-Deoxyadenosine + 2 Oxidized [2Fe-2S] ferredoxin (R12423, EC 2.8.1.8). Catalysed by lipoyl synthase: lipA (NMBM01240355_1134).
3) From the substrate of step 1: Octanoyl-[acp] => [Glycine cleavage system H]-N6-octanoyl-L-lysine. Octanoyl-[acp] + Glycine cleavage system H <=> [Glycine cleavage system H]-N6-octanoyl-L-lysine + Acyl-carrier protein (R12428, EC 2.3.1.181). Catalysed by lipoyl(octanoyl) transferase: lipB.
4) [Glycine cleavage system H]-N6-octanoyl-L-lysine => Dihydrolipoylprotein. [Glycine cleavage system H]-N6-octanoyl-L-lysine + [Fe-S] cluster scaffold protein carrying a [4Fe-4S]2+ cluster + 2 S-Adenosyl-L-methionine + 2 Reduced [2Fe-2S] ferredoxin + 8 H+ <=> Dihydrolipoylprotein + [Fe-S] cluster scaffold protein + 2 Hydrogen sulfide + 4 Fe2+ + 2 L-Methionine + 2 5'-Deoxyadenosine + 2 Oxidized [2Fe-2S] ferredoxin (R12424, EC 2.8.1.8). Catalysed by lipoyl synthase: lipA.

## Reaction sequence 3
1) Glycine + Lipoylprotein <=> [Protein]-S8-aminomethyldihydrolipoyllysine + CO2 (R03425, EC 1.4.4.2). Catalysed by glycine cleavage system P protein (glycine dehydrogenase): gcvP (NMBM01240355_1602).
2) [Protein]-S8-aminomethyldihydrolipoyllysine + Tetrahydrofolate <=> Dihydrolipoylprotein + 5,10-Methylenetetrahydrofolate + Ammonia (R04125, EC 2.1.2.10). Catalysed by glycine cleavage system T protein (aminomethyltransferase): gcvT (NMBM01240355_0573).
3) Dihydrolipoylprotein <=> Lipoylprotein. Dihydrolipoylprotein + NAD+ <=> Lipoylprotein + NADH + H+ (R03815, EC 1.8.1.4). Catalysed by dihydrolipoyl dehydrogenase: NMBM01240355_0945, NMBM01240355_0954, NMBM01240355_1278.
4) From the substrate of step 2: Glycine + Tetrahydrofolate => Ammonia + 5,10-Methylenetetrahydrofolate. Glycine + Tetrahydrofolate + NAD+ <=> 5,10-Methylenetetrahydrofolate + Ammonia + CO2 + NADH + H+ (R01221, EC 1.4.1.27). Catalysed by glycine cleavage system P protein (glycine dehydrogenase): gcvP; dihydrolipoyl dehydrogenase: NMBM01240355_0945, NMBM01240355_0954, NMBM01240355_1278; glycine cleavage system T protein (aminomethyltransferase): gcvT; glycine cleavage system H protein: gcvH (NMBM01240355_0574).

## Further reactions
  2-Oxoglutarate + Thiamin diphosphate => 3-Carboxy-1-hydroxypropyl-ThPP. 2-Oxoglutarate + Thiamin diphosphate <=> 3-Carboxy-1-hydroxypropyl-ThPP + CO2 (R00621, EC 1.2.4.2). Catalysed by 2-oxoglutarate dehydrogenase E1 component: sucA (NMBM01240355_0952).
  3-Carboxy-1-hydroxypropyl-ThPP + Enzyme N6-(lipoyl)lysine <=> [Dihydrolipoyllysine-residue succinyltransferase] S-succinyldihydrolipoyllysine + Thiamin diphosphate (R03316, EC 1.2.4.2). Catalysed by 2-oxoglutarate dehydrogenase E1 component: sucA.
  [Dihydrolipoyllysine-residue succinyltransferase] S-glutaryldihydrolipoyllysine => Enzyme N6-(dihydrolipoyl)lysine + Glutaryl-CoA. Glutaryl-CoA + Enzyme N6-(dihydrolipoyl)lysine <=> CoA + [Dihydrolipoyllysine-residue succinyltransferase] S-glutaryldihydrolipoyllysine (R02571, EC 2.3.1.61). Catalysed by 2-oxoglutarate dehydrogenase E2 component (dihydrolipoamide succinyltransferase): sucB (NMBM01240355_0953).
  [Dihydrolipoyllysine-residue succinyltransferase] S-succinyldihydrolipoyllysine => Succinyl-CoA + Enzyme N6-(dihydrolipoyl)lysine. Succinyl-CoA + Enzyme N6-(dihydrolipoyl)lysine <=> CoA + [Dihydrolipoyllysine-residue succinyltransferase] S-succinyldihydrolipoyllysine (R02570, EC 2.3.1.61). Catalysed by 2-oxoglutarate dehydrogenase E2 component (dihydrolipoamide succinyltransferase): sucB.

The pathway described above: Lipoic acid metabolism - Neisseria meningitidis M01-240355 (serogroup B)
KEGG pathway nms00785
Class: Metabolism > Metabolism of cofactors and vitamins

## Modules complete in this genome
  Glycine cleavage system (M00621)
  Pyruvate oxidation, pyruvate => acetyl-CoA (M00307)
  Lipoic acid biosynthesis, plants and bacteria, octanoyl-ACP => dihydrolipoyl-E2/H (M00881)
